Organism: Promethearchaeum syntrophicum, genome GCF_008000775.1 (Asgardarchaeota); 3 of 12 orthologous groups of one pathway present.

- MoaD, Molybdopterin synthase sulfur carrier subunit MoaD (COG1977; EC 2.8.1.12): DSAG12_RS01650 (WP_162306507.1, 102 aa), DSAG12_RS04335 (WP_147661979.1, 102 aa)
  2 [molybdopterin-synthase sulfur-carrier protein]-C-terminal-Gly-aminoethanethioate + cyclic pyranopterin phosphate + H2O = molybdopterin + 2 [molybdopterin-synthase sulfur-carrier protein]-C-terminal Gly-Gly + 2 H(+)
- MobB, Molybdopterin-guanine dinucleotide biosynthesis adapter protein (COG1763): DSAG12_RS17535 (WP_147664594.1, 200 aa)
- ThiF, Molybdopterin biosynthesis adenylyltransferase (COG0476; EC 2.7.7.80): DSAG12_RS04470 (WP_147662005.1, 246 aa), DSAG12_RS04725 (WP_147662053.1, 307 aa), DSAG12_RS05450 (WP_147662191.1, 601 aa), DSAG12_RS09950 (WP_147663058.1, 540 aa), DSAG12_RS18125 (WP_147664712.1, 283 aa)
  [molybdopterin-synthase sulfur-carrier protein]-C-terminal Gly-Gly + ATP + H(+) = [molybdopterin-synthase sulfur-carrier protein]-C-terminal Gly-Gly-AMP + diphosphate
Not found in this genome: ModA (COG0725), ModB (COG4149), ModC (COG4148), MoaA (COG2896), MoaC (COG0315), MoaE (COG0314), MobA (COG0746), MoeA (COG0303), MoaB (COG0521)

Pathway or system: Molybdopterin biosynthesis.
